DTTP biosynthesis in Polynucleobacter kasalickyi

Class: Pyrimidine metabolism. Proteins placed by automatic annotation (unreviewed entries).

Member: thymidylate synthase (EC 2.1.1.45). Genes: thyA (SAMN06296008_102229, A0A1W1YBW9)
  dUMP + (6R)-5,10-methylene-5,6,7,8-tetrahydrofolate = 7,8-dihydrofolate + dTMP [RHEA:12104]
